Organism: Vibrio agarilyticus. Proteins placed by automatic annotation (unreviewed entries).

Sub-pathway: phosphatidylglycerol from CDP-diacylglycerol
Step 2 of 2: phosphatidylglycerophosphatase (EC 3.1.3.27). Genes: pgpA (HGP28_14690, A0A7X8TSQ8)
  a 1,2-diacyl-sn-glycero-3-phospho-(1'-sn-glycero-3'-phosphate) + H2O = a 1,2-diacyl-sn-glycero-3-phospho-(1'-sn-glycerol) + phosphate [RHEA:33751]

Pathway: phosphatidylglycerol biosynthesis (phospholipid metabolism) in Vibrio agarilyticus.
